AGORA2 Enterorhabdus caecimuris B7: Pentose phosphate pathway
Organism: Enterorhabdus caecimuris B7
7 reactions and 6 genes.

1. Ribokinase, EC 2.7.1.15
   ATP + D-ribose => ADP + H+ + alpha-D-Ribose 5-phosphate  (cytosol)

2. Phosphoribosylpyrophosphate Synthetase, EC 2.7.6.1
   ATP + alpha-D-Ribose 5-phosphate <=> AMP + H+ + 5-Phospho-alpha-D-ribose 1-diphosphate  (cytosol)
   Genes: C811_RS09150

3. Ribose-5-Phosphate Isomerase, EC 5.3.1.6
   alpha-D-Ribose 5-phosphate <=> D-ribulose 5-phosphate(2-)  (cytosol)
   Genes: rpiB [C811_RS05315]

4. Ribulose 5-Phosphate 3-Epimerase, EC 5.1.3.1
   D-ribulose 5-phosphate(2-) <=> D-xylulose 5-phosphate(2-)  (cytosol)
   Genes: rpe [C811_RS05720]

5. Transketolase, EC 2.2.1.1
   alpha-D-Ribose 5-phosphate + D-xylulose 5-phosphate(2-) <=> Glyceraldehyde 3-phosphate + Sedoheptulose 7-phosphate  (cytosol)
   Genes: C811_RS07950 or C811_RS07955

6. Transaldolase, EC 2.2.1.2
   Glyceraldehyde 3-phosphate + Sedoheptulose 7-phosphate <=> D-Erythrose 4-phosphate + D-Fructose 6-phosphate  (cytosol)
   Genes: C811_RS08120

7. Transketolase, EC 2.2.1.1
   D-Erythrose 4-phosphate + D-xylulose 5-phosphate(2-) <=> D-Fructose 6-phosphate + Glyceraldehyde 3-phosphate  (cytosol)
   Genes: C811_RS07950 or C811_RS07955

Genes: C811_RS09150, rpe, rpiB, C811_RS08120, C811_RS07950, C811_RS07955